Organism: Ectothiorhodospira BSL-9, genome GCF_001632845.1 (Gammaproteobacteria); 8 of 12 orthologous groups of one pathway present.

- MenF, Isochorismate synthase (COG1169; EC 5.4.4.2): ECTOBSL9_RS08260 (WP_240481089.1, 495 aa)
  chorismate = isochorismate
- MenD, 2-succinyl-5-enolpyruvyl-6-hydroxy-3-cyclohexene-1-carboxylate synthase (COG1165; EC 2.2.1.9): ECTOBSL9_RS08255 (WP_063464642.1, 564 aa)
  isochorismate + 2-oxoglutarate + H(+) = 5-enolpyruvoyl-6-hydroxy-2-succinyl-cyclohex-3-ene-1-carboxylate + CO2
- MenH, 2-succinyl-6-hydroxy-2,4-cyclohexadiene-1-carboxylate synthase (COG0596; EC 4.2.99.20): ECTOBSL9_RS02675 (WP_082829694.1, 278 aa), ECTOBSL9_RS03680 (WP_082830032.1, 342 aa), ECTOBSL9_RS04130 (WP_063464001.1, 318 aa), ECTOBSL9_RS08250 (WP_063466087.1, 261 aa), ECTOBSL9_RS14410 (WP_063465626.1, 327 aa), ECTOBSL9_RS15270 (WP_063465769.1, 300 aa), ECTOBSL9_RS15770 (WP_063466252.1, 339 aa)
  5-enolpyruvoyl-6-hydroxy-2-succinyl-cyclohex-3-ene-1-carboxylate = (1R,6R)-6-hydroxy-2-succinyl-cyclohexa-2,4-diene-1-carboxylate + pyruvate
- MenC, O-succinylbenzoate synthase (COG1441; EC 4.2.1.113): ECTOBSL9_RS08240 (WP_063464640.1, 337 aa)
  (1R,6R)-6-hydroxy-2-succinyl-cyclohexa-2,4-diene-1-carboxylate = 2-succinylbenzoate + H2O
- MenE/FadK, O-succinylbenzoic acid-CoA ligase (COG0318; EC 6.2.1.26): ECTOBSL9_RS07760 (WP_063464583.1, 538 aa), ECTOBSL9_RS07930 (WP_063464608.1, 528 aa), ECTOBSL9_RS08235 (WP_063464639.1, 478 aa), ECTOBSL9_RS15690 (WP_063465842.1, 565 aa)
  2-succinylbenzoate + ATP + CoA = 2-succinylbenzoyl-CoA + AMP + diphosphate
- MenB, 1,4-dihydroxy-2-naphthoyl-CoA synthase (COG0447; EC 4.1.3.36): ECTOBSL9_RS08245 (WP_063464641.1, 283 aa)
  2-succinylbenzoyl-CoA + H(+) = 1,4-dihydroxy-2-naphthoyl-CoA + H2O
- FadM, 1,4-dihydroxy-2-naphthoyl-CoA hydrolase (COG0824; EC 3.1.2.28): ECTOBSL9_RS01745 (WP_063463606.1, 142 aa)
  1,4-dihydroxy-2-naphthoyl-CoA + H2O = 1,4-dihydroxy-2-naphthoate + CoA + H(+)
- MenA, 1,4-dihydroxy-2-naphthoate polyprenyltransferase (COG1575; EC 2.5.1.74): ECTOBSL9_RS08180 (WP_063464633.1, 296 aa)
  an all-trans-polyprenyl diphosphate + 1,4-dihydroxy-2-naphthoate + H(+) = a 2-demethylmenaquinol + CO2 + diphosphate
Not found in this genome: MqnA (COG1427), Add (COG1816), MtnN (COG0775), MqnD (COG2107)

Pathway or system: Menaquinone biosynthesis.
